Organism: Neobacillus thermocopriae. Proteins placed by automatic annotation (unreviewed entries).

Other members. Genes: efp (G4Z05_07535, A0A6B3TP22)

Pathway: polypeptide chain elongation (protein biosynthesis) in Neobacillus thermocopriae.
